# Thiamine metabolism - Candidatus Vallotia laricis
KEGG pathway vla00730
Organism: Candidatus Vallotia laricis (Prokaryotes > Bacteria > Betaproteobacteria > Vallotiella)
Genes are placed on KEGG's reference pathway by orthology. The organism may not use every step.
Class: Metabolism > Metabolism of cofactors and vitamins

## Reactions
  Thiamin monophosphate => Thiamin diphosphate. ATP + Thiamin monophosphate <=> ADP + Thiamin diphosphate (R00617, EC 2.7.4.16). Catalysed by thiamine-monophosphate kinase: thiL (GKR41_00171).
  Thiamin monophosphate => Thiamine. Thiamin monophosphate + H2O <=> Thiamine + Orthophosphate (R02135, EC 3.1.3.100). Catalysed by ribosome biogenesis GTPase / thiamine phosphate phosphatase: rsgA (GKR41_00594).
  Thiamin diphosphate => Thiamin monophosphate. Thiamin diphosphate + H2O <=> Thiamin monophosphate + Orthophosphate (R00615, EC 3.6.1.-). Catalysed by ribosome biogenesis GTPase / thiamine phosphate phosphatase: rsgA.
  Thiamin diphosphate => Thiamin triphosphate. Thiamin diphosphate + ADP <=> Thiamin triphosphate + AMP (R11319, EC 2.7.4.3). Catalysed by adenylate kinase: adk (GKR41_00221).
  D-Glyceraldehyde 3-phosphate + Pyruvate => 1-Deoxy-D-xylulose 5-phosphate. Pyruvate + D-Glyceraldehyde 3-phosphate <=> 1-Deoxy-D-xylulose 5-phosphate + CO2 (R05636, EC 2.2.1.7). Catalysed by 1-deoxy-D-xylulose-5-phosphate synthase: dxs (GKR41_00529).
  [Enzyme]-cysteine + L-Cysteine => [Enzyme]-S-sulfanylcysteine. [Enzyme]-cysteine + L-Cysteine <=> [Enzyme]-S-sulfanylcysteine + L-Alanine (R07460, EC 2.8.1.7). Catalysed by cysteine desulfurase: iscS (GKR41_00350).
